Protein biosynthesis > ribosome biogenesis > large ribosomal subunit (LSU) > LSU proteome > component RPL21
Phyllostachys edulis, MapMan bin assignment (PLAZA 5.0)

Identifier: 17.1.2.1.21
Parent bin: Protein biosynthesis > ribosome biogenesis > large ribosomal subunit (LSU) > LSU proteome

Genes assigned to this bin (4):
PH02Gene11051, PH02Gene24010, PH02Gene29293, PH02Gene33819
